N(7)-methylguanine-tRNA biosynthesis in Apibacter mensalis

Class: tRNA modification. Proteins placed by automatic annotation (unreviewed entries).

Member: tRNA (guanine(46)-N(7))-methyltransferase (EC 2.1.1.33). Genes: trmB (Ga0061079_10723, A0A0X3APY1)
  guanosine(46) in tRNA + S-adenosyl-L-methionine = N(7)-methylguanosine(46) in tRNA + S-adenosyl-L-homocysteine [RHEA:42708]
